Organism: Kribbella antibiotica. Proteins placed by automatic annotation (unreviewed entries).

Sub-pathway: (4-hydroxyphenyl)pyruvate from prephenate (NAD(+) route)
Step 1 of 1: prephenate dehydrogenase (EC 1.3.1.12). Genes: E1263_18625 (A0A4R4ZNQ7)
  prephenate + NAD(+) = 3-(4-hydroxyphenyl)pyruvate + CO2 + NADH [RHEA:13869]

Pathway: L-tyrosine biosynthesis (amino-acid biosynthesis) in Kribbella antibiotica.
